Phytohormone action > salicylic acid
Dioscorea dumetorum, MapMan bin assignment (PLAZA 5.0)

Identifier: 11.8
Parent bin: Phytohormone action
Child terms with annotated genes: Phytohormone action > salicylic acid > biosynthesis (1); Phytohormone action > salicylic acid > perception and signal transduction (3); Phytohormone action > salicylic acid > conjugation and degradation (1); Phytohormone action > salicylic acid > transport (1)

Phytohormone action > salicylic acid > biosynthesis (1):
- DDU613G0807

Phytohormone action > salicylic acid > perception and signal transduction (3):
- DDU565G0095
- DDU635G0009
- DDU521G0252

Phytohormone action > salicylic acid > conjugation and degradation (1):
- DDU273G0386

Phytohormone action > salicylic acid > transport (1):
- DDU637G0069
